A KEGG organism pathway
Organism: Nocardioides aquaticus (Prokaryotes > Bacteria > Actinomycetota > Nocardioides)
The steps and any description are KEGG's general ones. This genome's genes are matched to them by orthology.

Reaction sequence 1:
1. L-Aspartate => Iminoaspartate. L-Aspartate + Oxygen <=> Iminoaspartate + Hydrogen peroxide (R00481, EC 1.4.3.16). Catalysed by L-aspartate oxidase: nadB (ENKNEFLB_00588).
2. Iminoaspartate => Quinolinate. Quinolinate + 2 H2O + Orthophosphate <=> Iminoaspartate + Glycerone phosphate (R04292, EC 2.5.1.72). Catalysed by quinolinate synthase: nadA (ENKNEFLB_01492).
3. Quinolinate => Nicotinate D-ribonucleotide. Nicotinate D-ribonucleotide + Diphosphate + CO2 <=> Quinolinate + 5-Phospho-alpha-D-ribose 1-diphosphate (R03348, EC 2.4.2.19). Catalysed by nicotinate-nucleotide pyrophosphorylase (carboxylating): nadC (ENKNEFLB_00589).
4. Nicotinate D-ribonucleotide <=> Deamino-NAD+. ATP + Nicotinate D-ribonucleotide <=> Diphosphate + Deamino-NAD+ (R03005, EC 2.7.7.18). Catalysed by nicotinate-nucleotide adenylyltransferase: nadD (ENKNEFLB_01921).
5. Deamino-NAD+ => NAD+. ATP + Deamino-NAD+ + L-Glutamine + H2O <=> AMP + Diphosphate + NAD+ + L-Glutamate (R00257, EC 6.3.5.1). Catalysed by NAD+ synthase (glutamine-hydrolysing): nadE (ENKNEFLB_02615).

Further reactions:
- Succinate semialdehyde => Succinate. Succinate semialdehyde + NAD+ + H2O <=> Succinate + NADH + H+ (R00713, EC 1.2.1.16). Catalysed by succinate-semialdehyde dehydrogenase / glutarate-semialdehyde dehydrogenase: gabD2 (ENKNEFLB_01138), sad_2 (ENKNEFLB_04380), sad_1 (ENKNEFLB_00518).
- Succinate semialdehyde => Succinate. Succinate semialdehyde + NADP+ + H2O <=> Succinate + NADPH + H+ (R00714, EC 1.2.1.16, 1.2.1.79). Catalysed by succinate-semialdehyde dehydrogenase / glutarate-semialdehyde dehydrogenase: gabD2, sad_2, sad_1.
- Nicotinate D-ribonucleotide <=> Nicotinate. Nicotinate D-ribonucleotide + Diphosphate + ADP + Orthophosphate <=> Nicotinate + 5-Phospho-alpha-D-ribose 1-diphosphate + ATP + H2O + H+ (R01724, EC 6.3.4.21). Catalysed by nicotinate phosphoribosyltransferase: pncB1 (ENKNEFLB_02933).
- Nicotinate D-ribonucleotide => Nicotinate D-ribonucleoside. Nicotinate D-ribonucleotide + H2O <=> Nicotinate D-ribonucleoside + Orthophosphate (R03346, EC 3.1.3.5). Catalysed by 5'-nucleotidase: hdpA (ENKNEFLB_01787).
- Nicotinate D-ribonucleoside <=> Nicotinate. Nicotinate D-ribonucleoside + Orthophosphate <=> Nicotinate + alpha-D-Ribose 1-phosphate + H+ (R02295, EC 2.4.2.1). Catalysed by purine-nucleoside phosphorylase: punA (ENKNEFLB_01223).
- Deamino-NAD+ => Nicotinate D-ribonucleotide. Deamino-NAD+ + H2O <=> AMP + Nicotinate D-ribonucleotide (R03004, EC 3.6.1.22). Catalysed by NAD+ diphosphatase: nudC (ENKNEFLB_03251).
- Nicotinamide => Nicotinate. Nicotinamide + H2O <=> Nicotinate + Ammonia (R01268, EC 3.5.1.19). Catalysed by nicotinamidase/pyrazinamidase: pncA (ENKNEFLB_02934).
- NAD+ => Nicotinamide D-ribonucleotide. NAD+ + H2O <=> AMP + Nicotinamide D-ribonucleotide (R00103, EC 3.6.1.22). Catalysed by NAD+ diphosphatase: nudC.
- Nicotinamide D-ribonucleotide <=> NAD+. ATP + Nicotinamide D-ribonucleotide <=> Diphosphate + NAD+ (R00137, EC 2.7.7.18). Catalysed by nicotinate-nucleotide adenylyltransferase: nadD.
- NAD+ => NADP+. ATP + NAD+ <=> ADP + NADP+ (R00104, EC 2.7.1.23). Catalysed by NAD+ kinase: ppnK_1 (ENKNEFLB_02052).
- NAD+ => Nicotinamide. NAD+ + Histone N6-acetyl-L-lysine + H2O <=> Nicotinamide + Histone-L-lysine + O-Acetyl-ADP-ribose + H+ (R10633, EC 2.3.1.286). Catalysed by NAD-dependent protein deacetylase/lipoamidase: cobB_2 (ENKNEFLB_00318).
- NAD+ => Nicotinamide. NAD+ + Protein N6-acetyl-L-lysine + H2O <=> Nicotinamide + Protein lysine + O-Acetyl-ADP-ribose + H+ (R10634, EC 2.3.1.286). Catalysed by NAD-dependent protein deacetylase/lipoamidase: cobB_2.
- NAD+ <=> NADP+. NADPH + NAD+ + H+ <=> NADP+ + NADH + H+ (R13176, EC 7.1.1.1). Catalysed by proton-translocating NAD(P)+ transhydrogenase subunit alpha: pntA (ENKNEFLB_02120); proton-translocating NAD(P)+ transhydrogenase subunit beta: pntB (ENKNEFLB_02121).
- Nicotinamide D-ribonucleotide => Nicotinamide-beta-riboside. Nicotinamide D-ribonucleotide + H2O <=> Nicotinamide-beta-riboside + Orthophosphate (R02323, EC 3.1.3.5). Catalysed by 5'-nucleotidase: hdpA.
- Nicotinamide-beta-riboside <=> Nicotinamide. Nicotinamide-beta-riboside + Orthophosphate <=> Nicotinamide + alpha-D-Ribose 1-phosphate (R02294, EC 2.4.2.1). Catalysed by purine-nucleoside phosphorylase: punA.

The pathway described above: Nicotinate and nicotinamide metabolism - Nocardioides aquaticus
KEGG pathway naqu00760
Class: Metabolism > Metabolism of cofactors and vitamins

Modules complete in this genome:
- NAD biosynthesis, aspartate => quinolinate => NAD (M00115)
